# Chromatin organisation > post-translational histone modification > PRC1 bifunctional histone ubiquitination and methylation reader complex > associated factors > methylation reader (Alfin)

Organism: Oryza sativa ssp. indica
Source: MapMan bin assignment (PLAZA 5.0)

Genes assigned to this bin (10):
- OsR498G0100208400.01
- OsR498G0307280200.01
- OsR498G1119697600.01
- OsR498G0713834800.01
- OsR498G0408649100.01
- OsR498G0102480200.01
- OsR498G0509797800.01
- OsR498G0204130100.01
- OsR498G0714736300.01
- OsR498G0510857700.01

Identifier: 12.3.6.2.2
Parent bin: Chromatin organisation > post-translational histone modification > PRC1 bifunctional histone ubiquitination and methylation reader complex > associated factors
